A KEGG organism pathway
Organism: Blastochloris viridis (Prokaryotes > Bacteria > Alphaproteobacteria > Blastochloris)
Derived from the reference map by orthology, which does not show that the pathway is active here.

Interactions and regulation (reference wiring, genes placed by orthology)
  Key: -> activation, -| inhibition, => induced expression, =| repressed expression, --- binding, -+- dissociation, ..> indirect effect, -/- lost interaction, ... state change.
  Orthophosphate is linked to BVIR_3224 [phoR] (relation type not given)
  BVIR_3224 [phoR] -> BVIR_3230 [phoB] (phosphorylation)
  Potassium cation is linked to BVIR_2450 [envZ] (relation type not given)
  BVIR_2450 [envZ] -> BVIR_2451 [ompR] (phosphorylation)
  Potassium cation -> BVIR_1825 [kdpD]
  BVIR_1825 [kdpD] -> BVIR_1824 [kdpE] (phosphorylation)
  BVIR_1824 [kdpE] => BVIR_1828 [kdpA]; BVIR_1827 [kdpB]; BVIR_1826 [kdpC]
  BVIR_2826 [glnD] -> BVIR_1036 [glnB]
  BVIR_1036 [glnB] -> BVIR_1919 [glnL]
  BVIR_1919 [glnL] -> BVIR_1918 [glnG] (phosphorylation)
  BVIR_1918 [glnG] => BVIR_1035 [glnA]/BVIR_2790 [glnA]
  Nitrogen is linked to BVIR_1919 [glnL] and BVIR_1916 [ntrY] (relation type not given)
  BVIR_1916 [ntrY] -> BVIR_1915 [ntrX] (phosphorylation)
  BVIR_1915 [ntrX] => BVIR_2290 [nifA]/BVIR_2892 [nifA]
  Succinate/(S)-Malate/L-Aspartate is linked to BVIR_2126 [dctB] (relation type not given)
  BVIR_2126 [dctB] -> BVIR_2127 [dctD] (phosphorylation)
  Hydrogen is linked to BVIR_2536 [hupV] (relation type not given)
  BVIR_2529 [hupR] => BVIR_2545 [hyaA]; BVIR_2544 [hyaB]; BVIR_2543 [hyaC]
  BVIR_2887 [chvG] -> BVIR_2886 [chvI] (phosphorylation)
  the complex of BVIR_473 [cheA]/BVIR_503 [cheA] + BVIR_1117 [mcp] group (BVIR_1117 [mcp], BVIR_1345 [mcp], BVIR_1346 [mcp], BVIR_1985 [mcp], BVIR_2201 [mcp], BVIR_2605 [mcp], BVIR_2676 [mcp], BVIR_2705 [mcp], BVIR_2753 [mcp], BVIR_2754 [mcp], BVIR_3054 [mcp], BVIR_3161 [mcp], BVIR_500 [mcp], BVIR_505 [mcp], BVIR_784 [mcp], BVIR_861 [mcp], BVIR_972 [mcp], BVIR_973 [mcp]) + BVIR_474 [cheW]/BVIR_504 [cheW]/BVIR_506 [cheW] -> BVIR_1265 [cheY] group (BVIR_1265 [cheY], BVIR_2708 [cheY], BVIR_2788 [cheY], BVIR_475 [cheY], BVIR_502 [cheY]); BVIR_476 [cheB]/BVIR_508 [cheB]/BVIR_1662 [cheBR] (phosphorylation)
  BVIR_476 [cheB]/BVIR_508 [cheB]/BVIR_1662 [cheBR] -| BVIR_1117 [mcp] group (demethylation)
  BVIR_477 [cheR]/BVIR_507 [cheR]/BVIR_1662 [cheBR] -> BVIR_1117 [mcp] group (methylation)
  BVIR_2375 [divJ] -> BVIR_1593 [pleD]; BVIR_1592 [divK] (phosphorylation)
  BVIR_1592 [divK] -> BVIR_2329 [pleC]/BVIR_851 [pleC]
  BVIR_1592 [divK] -| BVIR_1012 [cckA] (indirect effect)
  BVIR_1012 [cckA] -> BVIR_472 [chpT] (phosphorylation)
  BVIR_472 [chpT] -| BVIR_2555 [cpdR] (phosphorylation)
  BVIR_472 [chpT] -> BVIR_479 [ctrA] (phosphorylation)
  BVIR_2329 [pleC]/BVIR_851 [pleC] -> BVIR_1593 [pleD] (phosphorylation)
  BVIR_1593 [pleD] is linked to 3',5'-Cyclic diGMP (relation type not given)
  Succinate/Fumarate is linked to BVIR_486 [dctS] (relation type not given)
  BVIR_486 [dctS] -> BVIR_485 [dctR] (phosphorylation)
  BVIR_485 [dctR] => BVIR_1149 [dctP] group (BVIR_1149 [dctP], BVIR_487 [dctP], BVIR_529 [dctP], BVIR_771 [dctP], BVIR_796 [dctP]); BVIR_1150 [dctQ] group (BVIR_1150 [dctQ], BVIR_488 [dctQ], BVIR_530 [dctQ], BVIR_773 [dctQ]); BVIR_1151 [dctM] group (BVIR_1151 [dctM], BVIR_489 [dctM], BVIR_531 [dctM], BVIR_772 [dctM])
  Oxygen is linked to BVIR_548 [fixL] (relation type not given)
  BVIR_548 [fixL] -> BVIR_547 [fixJ] (phosphorylation)
  BVIR_547 [fixJ] => BVIR_2290 [nifA]/BVIR_2892 [nifA]
  BVIR_3261 [regB] -> BVIR_3260 [regA] (phosphorylation)
  BVIR_3260 [regA] => BVIR_605 [pufM] group (BVIR_605 [pufM], BVIR_604 [pufL], BVIR_603 [pufA], BVIR_602 [pufB]); BVIR_576 [puhA]; BVIR_718 [CYC]; BVIR_2290 [nifA]/BVIR_2892 [nifA]; BVIR_1473 [UQCRFS1]/BVIR_2485 [UQCRFS1]; BVIR_2484 [CYTB]; BVIR_2483 [CYC1]; BVIR_2882 [ccoN]; BVIR_2881 [ccoO]; BVIR_2880 [ccoQ]; BVIR_2879 [ccoP]; BVIR_2614 [cydA]; BVIR_2615 [cydB]

Genes
  BVIR_3224: Alkaline phosphatase synthesis sensor protein PhoR [K07636; EC 2.7.13.3]
  BVIR_3230: Phosphate regulon transcriptional regulatory protein PhoB [K07657]
  BVIR_3225: Phosphate-binding protein PstS precursor [K02040]
  BVIR_2450: Osmolarity sensor protein EnvZ [K07638; EC 2.7.13.3]
  BVIR_2451: Transcriptional regulatory protein OmpR [K07659]
  BVIR_2333: putative periplasmic serine endoprotease DegP-like precursor [K04771; EC 3.4.21.107]
  BVIR_2918: putative periplasmic serine endoprotease DegP-like precursor [K04771; EC 3.4.21.107]
  BVIR_2192: Multidrug resistance protein MdtA precursor [K07799]
  BVIR_2193: Multidrug resistance protein MdtC [K07788]
  BVIR_3233: Cation efflux system protein CusB precursor [K07798]
  BVIR_3234: Cation efflux system protein CusA [K07787]
  BVIR_274: Flagellin [K02406]
  BVIR_842: Chemotaxis protein PomA [K02556]
  BVIR_1825: Sensor protein KdpD [K07646; EC 2.7.13.3]
  BVIR_1824: KDP operon transcriptional regulatory protein KdpE [K07667]
  BVIR_1828: Potassium-transporting ATPase A chain [K01546]
  BVIR_1827: Potassium-transporting ATPase B chain [K01547; EC 7.2.2.6]
  BVIR_1826: Potassium-transporting ATPase C chain [K01548]
  BVIR_557: Chromosomal replication initiator protein DnaA [K02313]
  BVIR_2887: Alkaline phosphatase synthesis sensor protein PhoR [K14980; EC 2.7.13.3]
  BVIR_2886: Transcriptional regulatory protein BaeR [K14981]
  BVIR_208: D-alanyl-D-alanine dipeptidase [K08641; EC 3.4.13.22]
  BVIR_1260: (3S)-malyl-CoA thioesterase [K01644; EC 4.1.3.34]
  BVIR_2664: (3S)-malyl-CoA thioesterase [K01644; EC 4.1.3.34]
  BVIR_2961: Fumarate reductase flavoprotein subunit [K00244; EC 1.3.5.1]
  BVIR_2962: Fumarate reductase iron-sulfur subunit [K00245; EC 1.3.5.1]
  BVIR_2963: Fumarate reductase subunit C [K00246]
  BVIR_2964: Fumarate reductase subunit D [K00247]
  BVIR_2760: hypothetical protein [K02651]
  BVIR_2761: Flp/Fap pilin component [K02651]
  BVIR_290: Flp/Fap pilin component [K02651]
  BVIR_2763: SAF domain protein [K02279]
  BVIR_2764: Type II secretion system protein D precursor [K02280]
  BVIR_2766: cell division inhibitor MinD [K02282]
  BVIR_2767: Putative conjugal transfer protein [K02283; EC 7.4.2.8]
  BVIR_2768: Bacterial type II secretion system protein F domain protein [K12510]
  BVIR_2769: Bacterial type II secretion system protein F domain protein [K12511]
  BVIR_2826: Bifunctional uridylyltransferase/uridylyl-removing enzyme [K00990; EC 2.7.7.59]
  BVIR_1036: Nitrogen regulatory protein P-II [K04751]
  BVIR_1919: Nitrogen regulation protein NR(II) [K07708; EC 2.7.13.3]
  BVIR_1918: Nitrogen assimilation regulatory protein [K07712]
  BVIR_1035: Glutamine synthetase 1 [K01915; EC 6.3.1.2]
  BVIR_2790: Gamma-glutamylputrescine synthetase PuuA [K01915; EC 6.3.1.2]
  BVIR_1916: Nitrogen regulation protein NR(II) [K13598; EC 2.7.13.3]
  BVIR_1915: Nitrogen regulation protein NR(I) [K13599]
  BVIR_2290: Nif-specific regulatory protein [K02584]
  BVIR_2892: Nitrogen fixation protein VnfA [K02584]
  BVIR_148: Acetyl-CoA acetyltransferase [K00626; EC 2.3.1.9]
  BVIR_1680: Acetyl-CoA acetyltransferase [K00626; EC 2.3.1.9]
  BVIR_1766: putative acetyl-CoA acyltransferase [K00626; EC 2.3.1.9]
  BVIR_372: Acetyl-CoA acetyltransferase [K00626; EC 2.3.1.9]
  BVIR_1480: Phosphoglycerate transport regulatory protein PgtC precursor [K08478]
  BVIR_2126: C4-dicarboxylate transport sensor protein DctB [K10125; EC 2.7.13.3]
  BVIR_2127: C4-dicarboxylate transport transcriptional regulatory protein DctD [K10126]
  BVIR_516: RNA polymerase sigma-54 factor 2 [K03092]
  BVIR_2536: Nickel-dependent hydrogenase [K23549; EC 1.12.99.6]
  BVIR_2529: Hydrogenase transcriptional regulatory protein hupR1 [K19641]
  BVIR_2545: Uptake hydrogenase small subunit precursor [K06282; EC 1.12.99.6]
  BVIR_2544: Uptake hydrogenase large subunit [K06281; EC 1.12.99.6]
  BVIR_2543: putative Ni/Fe-hydrogenase B-type cytochrome subunit [K03620]
  BVIR_477: Chemotaxis protein methyltransferase Cher2 [K00575; EC 2.1.1.80]
  BVIR_507: Chemotaxis protein methyltransferase [K00575; EC 2.1.1.80]
  BVIR_1662: Blue-light-activated histidine kinase [K13924; EC 2.1.1.80, 3.1.1.61]
  BVIR_1117: Methyl-accepting chemotaxis protein PctC [K03406]
  BVIR_1345: Methyl-accepting chemotaxis protein 4 [K03406]
  BVIR_1346: Methyl-accepting chemotaxis protein 4 [K03406]
  BVIR_1985: Methyl-accepting chemotaxis protein 2 [K03406]
  BVIR_2201: Methyl-accepting chemotaxis protein McpS [K03406]
  BVIR_2605: Methyl-accepting chemotaxis protein PctC [K03406]
  BVIR_2676: Biofilm dispersion protein BdlA [K03406]
  BVIR_2705: Methyl-accepting chemotaxis protein PctC [K03406]
  BVIR_2753: Methyl-accepting chemotaxis protein 4 [K03406]
  BVIR_2754: Methyl-accepting chemotaxis protein 4 [K03406]
  BVIR_3054: Methyl-accepting chemotaxis protein 4 [K03406]
  BVIR_3161: Methyl-accepting chemotaxis protein 4 [K03406]
  BVIR_500: Methyl-accepting chemotaxis protein 4 [K03406]
  BVIR_505: Methyl-accepting chemotaxis protein I [K03406]
  BVIR_784: Methyl-accepting chemotaxis protein CtpH [K03406]
  BVIR_861: Methyl-accepting chemotaxis protein 4 [K03406]
  BVIR_972: Methyl-accepting chemotaxis protein 4 [K03406]
  BVIR_973: Putative methyl-accepting chemotaxis protein YoaH [K03406]
  BVIR_474: Chemotaxis protein CheW [K03408]
  BVIR_504: Chemotaxis protein CheW [K03408]
  BVIR_506: Chemotaxis protein CheW [K03408]
  BVIR_473: Chemotaxis protein CheA [K03407; EC 2.7.13.3]
  BVIR_503: Chemotaxis protein CheA [K03407; EC 2.7.13.3]
  BVIR_1265: Chemotaxis protein CheY [K03413]
  BVIR_2708: Chemotaxis protein CheY [K03413]
  BVIR_2788: Chemotaxis protein CheY [K03413]
  BVIR_475: Chemotaxis protein CheY [K03413]
  BVIR_502: Phosphate regulon transcriptional regulatory protein PhoB [K03413]
  BVIR_476: Chemotaxis response regulator protein-glutamate methylesterase [K03412; EC 3.1.1.61, 3.5.1.44]
  BVIR_508: Chemotaxis response regulator protein-glutamate methylesterase [K03412; EC 3.1.1.61, 3.5.1.44]
  BVIR_2329: Non-motile and phage-resistance protein [K07716; EC 2.7.13.3]
  BVIR_851: Non-motile and phage-resistance protein [K07716; EC 2.7.13.3]
  BVIR_1593: Response regulator PleD [K02488; EC 2.7.7.65]
  BVIR_2375: Histidine protein kinase DivJ [K11357; EC 2.7.13.3]
  BVIR_1592: Polar-differentiation response regulator DivK [K11443]
  BVIR_1012: Blue-light-activated protein [K13587; EC 2.7.13.3]
  BVIR_472: hypothetical protein [K13588]
  BVIR_479: Cell cycle response regulator CtrA [K13584]
  BVIR_2555: Transcriptional regulatory protein CssR [K13589]
  BVIR_486: Sensor protein FixL [K11711; EC 2.7.13.3]
  BVIR_485: Transcriptional regulatory protein TdiR [K11712]
  BVIR_1149: 2,3-diketo-L-gulonate-binding periplasmic protein YiaO precursor [K11688]
  BVIR_487: C4-dicarboxylate-binding periplasmic protein precursor [K11688]
  BVIR_529: 2,3-diketo-L-gulonate-binding periplasmic protein YiaO precursor [K11688]
  BVIR_771: Alpha-keto acid-binding periplasmic protein TakP precursor [K11688]
  BVIR_796: Alpha-keto acid-binding periplasmic protein TakP precursor [K11688]
  BVIR_1150: Tripartite ATP-independent periplasmic transporters, DctQ component [K11689]
  BVIR_488: 2,3-diketo-L-gulonate TRAP transporter small permease protein YiaM [K11689]
  BVIR_530: Sialic acid TRAP transporter permease protein SiaT [K11689]
  BVIR_773: Tripartite ATP-independent periplasmic transporters, DctQ component [K11689]
  BVIR_1151: Sialic acid TRAP transporter permease protein SiaT [K11690]
  BVIR_489: Sialic acid TRAP transporter permease protein SiaT [K11690]
  BVIR_531: Sialic acid TRAP transporter permease protein SiaT [K11690]
  BVIR_772: Sialic acid TRAP transporter permease protein SiaT [K11690]
  BVIR_548: Sensor protein FixL [K14986; EC 2.7.13.3]
  BVIR_547: Response regulator protein TmoT [K14987]
  BVIR_2592: Nitrogen regulation protein NR(I) [K10943]
  BVIR_249: Glutamine transport ATP-binding protein GlnQ [K10004; EC 7.4.2.1]
  BVIR_248: Glutamate/aspartate transport system permease protein GltK [K10002]
  BVIR_247: putative glutamine ABC transporter permease protein GlnM [K10003]
  BVIR_246: Glutamate/aspartate periplasmic-binding protein precursor [K10001]
  BVIR_3261: Sensor histidine kinase RegB [K15011; EC 2.7.13.3]
  BVIR_3260: Photosynthetic apparatus regulatory protein RegA [K15012]
  BVIR_605: Reaction center protein M chain [K08929]
  BVIR_604: Reaction center protein L chain [K08928]
  BVIR_603: Light-harvesting protein B-1015 alpha chain precursor [K08926]
  BVIR_602: Light-harvesting protein B-1015 beta chain precursor [K08927]
  BVIR_576: Reaction center protein H chain [K13991]
  BVIR_1473: Ubiquinol-cytochrome c reductase iron-sulfur subunit [K00411; EC 7.1.1.8]
  BVIR_2485: Ubiquinol-cytochrome c reductase iron-sulfur subunit [K00411; EC 7.1.1.8]
  BVIR_2484: Cytochrome b/c1 [K00412]
  BVIR_2483: Cytochrome b/c1 [K00413]
  BVIR_718: Cytochrome c2 precursor [K08738]
  BVIR_2882: hypothetical protein [K00404; EC 7.1.1.9]
  BVIR_2881: Cytochrome C oxidase, mono-heme subunit/FixO [K00405]
  BVIR_2880: Cbb3-type cytochrome oxidase component FixQ [K00407]
  BVIR_2879: Cbb3-type cytochrome c oxidase subunit FixP [K00406]
  BVIR_2614: Cytochrome bd-I ubiquinol oxidase subunit 1 [K00425; EC 7.1.1.7]
  BVIR_2615: Cytochrome bd-I ubiquinol oxidase subunit 2 [K00426; EC 7.1.1.7]
  BVIR_1539: Outer membrane efflux protein BepC precursor [K12340]
  BVIR_1296: Polysaccharide biosynthesis/export protein [K01991]
  BVIR_432: Low molecular weight protein-tyrosine-phosphatase YfkJ [K25307; EC 3.1.3.48]
  BVIR_1297: tyrosine kinase [K16692; EC 2.7.10.3]
  BVIR_1870: fec operon regulator FecR [K07165]
  BVIR_1874: fec operon regulator FecR [K07165]
  BVIR_2095: fec operon regulator FecR [K07165]
  BVIR_884: fec operon regulator FecR [K07165]

The pathway described above: Two-component system - Blastochloris viridis
KEGG pathway bvr02020
Class: Environmental Information Processing > Signal transduction
